Protein biosynthesis > ribosome biogenesis > small ribosomal subunit (SSU) > SSU processome > pre-40S ribosomal subunit nuclear assembly
Digitaria exilis, MapMan bin assignment (PLAZA 5.0)

Identifier: 17.1.3.2.1
Parent bin: Protein biosynthesis > ribosome biogenesis > small ribosomal subunit (SSU) > SSU processome
Child terms with annotated genes: Protein biosynthesis > ribosome biogenesis > small ribosomal subunit (SSU) > SSU processome > pre-40S ribosomal subunit nuclear assembly > MPP10 module (12); Protein biosynthesis > ribosome biogenesis > small ribosomal subunit (SSU) > SSU processome > pre-40S ribosomal subunit nuclear assembly > assembly factor (UTP7) (2); Protein biosynthesis > ribosome biogenesis > small ribosomal subunit (SSU) > SSU processome > pre-40S ribosomal subunit nuclear assembly > assembly factor (UTP14) (3); Protein biosynthesis > ribosome biogenesis > small ribosomal subunit (SSU) > SSU processome > pre-40S ribosomal subunit nuclear assembly > assembly factor (UTP11) (2); Protein biosynthesis > ribosome biogenesis > small ribosomal subunit (SSU) > SSU processome > pre-40S ribosomal subunit nuclear assembly > assembly factor (NOC4) (2); Protein biosynthesis > ribosome biogenesis > small ribosomal subunit (SSU) > SSU processome > pre-40S ribosomal subunit nuclear assembly > assembly factor (SWA3/RH36) (1); Protein biosynthesis > ribosome biogenesis > small ribosomal subunit (SSU) > SSU processome > pre-40S ribosomal subunit nuclear assembly > assembly factor (FAP7) (2); Protein biosynthesis > ribosome biogenesis > small ribosomal subunit (SSU) > SSU processome > pre-40S ribosomal subunit nuclear assembly > UtpA module (6); Protein biosynthesis > ribosome biogenesis > small ribosomal subunit (SSU) > SSU processome > pre-40S ribosomal subunit nuclear assembly > UtpB module (14); Protein biosynthesis > ribosome biogenesis > small ribosomal subunit (SSU) > SSU processome > pre-40S ribosomal subunit nuclear assembly > UtpC module (5); Protein biosynthesis > ribosome biogenesis > small ribosomal subunit (SSU) > SSU processome > pre-40S ribosomal subunit nuclear assembly > assembly factor (ENP1) (2); Protein biosynthesis > ribosome biogenesis > small ribosomal subunit (SSU) > SSU processome > pre-40S ribosomal subunit nuclear assembly > assembly factor (UTP2/NOP14) (2); Protein biosynthesis > ribosome biogenesis > small ribosomal subunit (SSU) > SSU processome > pre-40S ribosomal subunit nuclear assembly > assembly factor (Sof1) (2); Protein biosynthesis > ribosome biogenesis > small ribosomal subunit (SSU) > SSU processome > pre-40S ribosomal subunit nuclear assembly > assembly factor (Rrp9/YAO1) (2); Protein biosynthesis > ribosome biogenesis > small ribosomal subunit (SSU) > SSU processome > pre-40S ribosomal subunit nuclear assembly > assembly factor (RRP5) (3)

Protein biosynthesis > ribosome biogenesis > small ribosomal subunit (SSU) > SSU processome > pre-40S ribosomal subunit nuclear assembly > MPP10 module (12):
- Dexi1A01G0018940
- Dexi1B01G0017550
- Dexi3A01G0002100
- Dexi3B01G0002110
- Dexi4A01G0009870
- Dexi4B01G0010220
- Dexi6A01G0004400
- Dexi6B01G0004060
- Dexi7B01G0022540
- Dexi8A01G0002150
- Dexi8B01G0001970
- DexiUA01G0018320

Protein biosynthesis > ribosome biogenesis > small ribosomal subunit (SSU) > SSU processome > pre-40S ribosomal subunit nuclear assembly > assembly factor (UTP7) (2):
Dexi1A01G0015110 Dexi1B01G0014120

Protein biosynthesis > ribosome biogenesis > small ribosomal subunit (SSU) > SSU processome > pre-40S ribosomal subunit nuclear assembly > assembly factor (UTP14) (3):
- Dexi9A01G0036200
- Dexi9B01G0034930
- Dexi6B01G0018520

Protein biosynthesis > ribosome biogenesis > small ribosomal subunit (SSU) > SSU processome > pre-40S ribosomal subunit nuclear assembly > assembly factor (UTP11) (2):
Dexi5B01G0030520, Dexi5A01G0030200

Protein biosynthesis > ribosome biogenesis > small ribosomal subunit (SSU) > SSU processome > pre-40S ribosomal subunit nuclear assembly > assembly factor (NOC4) (2):
- Dexi7A01G0016870
- Dexi7B01G0017320

Protein biosynthesis > ribosome biogenesis > small ribosomal subunit (SSU) > SSU processome > pre-40S ribosomal subunit nuclear assembly > assembly factor (SWA3/RH36) (1):
Dexi2A01G0034290

Protein biosynthesis > ribosome biogenesis > small ribosomal subunit (SSU) > SSU processome > pre-40S ribosomal subunit nuclear assembly > assembly factor (FAP7) (2):
- Dexi2A01G0010510
- Dexi2B01G0009860

Protein biosynthesis > ribosome biogenesis > small ribosomal subunit (SSU) > SSU processome > pre-40S ribosomal subunit nuclear assembly > UtpA module (6):
- Dexi2A01G0007720
- Dexi2B01G0007030
- Dexi7A01G0014500
- Dexi7B01G0015380
- Dexi9A01G0009720
- Dexi9B01G0009360

Protein biosynthesis > ribosome biogenesis > small ribosomal subunit (SSU) > SSU processome > pre-40S ribosomal subunit nuclear assembly > UtpB module (14):
- Dexi3B01G0019170
- Dexi9B01G0012860
- Dexi6A01G0006030
- Dexi9B01G0046220
- Dexi4A01G0018690
- Dexi3A01G0018720
- Dexi2A01G0000390
- Dexi9A01G0046950
- Dexi4B01G0018350
- DexiUA01G0017880
- Dexi7A01G0017330
- Dexi7B01G0017990
- Dexi2B01G0000370
- Dexi9A01G0015620

Protein biosynthesis > ribosome biogenesis > small ribosomal subunit (SSU) > SSU processome > pre-40S ribosomal subunit nuclear assembly > UtpC module (5):
- Dexi1A01G0026140
- Dexi1B01G0024980
- Dexi3A01G0003980
- Dexi3B01G0003990
- Dexi5B01G0001590

Protein biosynthesis > ribosome biogenesis > small ribosomal subunit (SSU) > SSU processome > pre-40S ribosomal subunit nuclear assembly > assembly factor (ENP1) (2):
- Dexi7A01G0023300
- Dexi7B01G0023940

Protein biosynthesis > ribosome biogenesis > small ribosomal subunit (SSU) > SSU processome > pre-40S ribosomal subunit nuclear assembly > assembly factor (UTP2/NOP14) (2):
Dexi9A01G0016800, Dexi9B01G0011460

Protein biosynthesis > ribosome biogenesis > small ribosomal subunit (SSU) > SSU processome > pre-40S ribosomal subunit nuclear assembly > assembly factor (Sof1) (2):
Dexi9B01G0040140, Dexi9A01G0041030

Protein biosynthesis > ribosome biogenesis > small ribosomal subunit (SSU) > SSU processome > pre-40S ribosomal subunit nuclear assembly > assembly factor (Rrp9/YAO1) (2):
Dexi9A01G0015470, Dexi9B01G0013010

Protein biosynthesis > ribosome biogenesis > small ribosomal subunit (SSU) > SSU processome > pre-40S ribosomal subunit nuclear assembly > assembly factor (RRP5) (3):
Dexi2A01G0006740 Dexi2A01G0006750 Dexi2B01G0006240
